Organism: Solanum tuberosum
Source: MapMan bin assignment (PLAZA 5.0)

Regulatory protein (3):
- LOC102581613 (uncharacterized membrane protein At1g16860-like)
- LOC102582608 (uncharacterized membrane protein At1g16860-like)
- LOC102604815 (uncharacterized membrane protein At1g16860-like)

MapMan bin: Cell wall organisation > cellulose > cellulose synthase complex (CSC) > CSC trafficking
Identifier: 21.1.1.3
Parent bin: Cell wall organisation > cellulose > cellulose synthase complex (CSC)
Child terms with annotated genes: Cell wall organisation > cellulose > cellulose synthase complex (CSC) > CSC trafficking > regulatory protein (SHOU4) (3)
